Signaling by FGFR1

Organism: Danio rerio
Source: Reactome R-DRE-5654736; GO: fibroblast growth factor receptor signaling pathway (GO:0008543)

Inferred computationally, by protein orthology, from the curated human pathway; names of forms and residue numbers follow that pathway's proteins.

Parent pathway: Signaling by FGFR
Child pathways:
- FGFRL1 modulation of FGFR1 signaling
- Downstream signaling of activated FGFR1
- Negative regulation of FGFR1 signaling
- FGFR1 ligand binding and activation

References, PMID: 15863030, 7917292, 19247306, 12080084, 15863038, 15567848, 20602996, 16597617

Participating genes (sub-pathways included) (50): A0A0N4SUD2, F1QF54, F1RC43, anos1a, anos1b, braf, cbl, fgf10a, fgf17, fgf18a, fgf1a, fgf2, fgf20a, fgf20b, fgf22, fgf23, fgf3, fgf4, fgf5, fgf8a, fgfr1a, fgfrl1a, flrt2, flrt3, frs2b, frs3, gipc1, grb2a, grb2b, hrasb, kras, mapk1, mapk3, nras, pik3ca, pik3r1, plcg1, ppp2caa, ppp2cb, ppp2r1ba, ppp2r1bb, rps27a, sos1, spred1, spred2b, spry2, src, tgfbr3, uba52, ubc